A KEGG organism pathway
Organism: Odoribacter splanchnicus (Prokaryotes > Bacteria > Bacteroidota > Odoribacter)
Projected from a reference pathway through KEGG orthologs, so not all of it need apply to this organism.

Reactions:
- L-Arginine => Agmatine. L-Arginine <=> Agmatine + CO2 (R00566, EC 4.1.1.19). Catalysed by arginine decarboxylase: Odosp_2583.
- L-Ornithine <=> L-Glutamate 5-semialdehyde. L-Ornithine + 2-Oxoglutarate <=> L-Glutamate 5-semialdehyde + L-Glutamate (R00667, EC 2.6.1.13). Catalysed by ornithine--oxo-acid transaminase: Odosp_1414.
- L-Glutamate 5-semialdehyde => L-Glutamate. L-Glutamate 5-semialdehyde + NADP+ + H2O <=> L-Glutamate + NADPH + H+ (R13148, EC 1.2.1.88). Catalysed by 1-pyrroline-5-carboxylate dehydrogenase: Odosp_1952.
- Putrescine => N-Acetylputrescine. Acetyl-CoA + Putrescine <=> CoA + N-Acetylputrescine (R01154, EC 2.3.1.57). Catalysed by diamine N-acetyltransferase: Odosp_1805.
- Agmatine => N1-[(S)-3-amino-3-carboxypropyl]agmatine. N1-[(S)-3-amino-3-carboxypropyl]agmatine + NADP+ + H2O <=> Agmatine + L-Aspartate 4-semialdehyde + NADPH + H+ (R13291, EC 1.5.1.55). Catalysed by carboxyaminopropylagmatine dehydrogenase: Odosp_1637.
- N1-[(S)-3-amino-3-carboxypropyl]agmatine => N1-(3-Aminopropyl)agmatine. N1-[(S)-3-amino-3-carboxypropyl]agmatine <=> N1-(3-Aminopropyl)agmatine + CO2 (R13284, EC 4.1.1.127). Catalysed by carboxyaminopropylagmatine decarboxylase: Odosp_1636.
- N1-(3-Aminopropyl)agmatine => Urea + Spermidine. N1-(3-Aminopropyl)agmatine + H2O <=> Spermidine + Urea (R10347, EC 3.5.3.24). Catalysed by N1-aminopropylagmatine ureohydrolase: Odosp_2566.
- L-Glutamate 5-semialdehyde => L-Glutamate. L-Glutamate 5-semialdehyde + NAD+ + H2O <=> L-Glutamate + NADH + H+ (R00245, EC 1.2.1.88). Catalysed by 1-pyrroline-5-carboxylate dehydrogenase: Odosp_1952.
- (S)-1-Pyrroline-5-carboxylate => L-Glutamate. (S)-1-Pyrroline-5-carboxylate + NAD+ + 2 H2O <=> L-Glutamate + NADH + H+ (R00707, EC 1.2.1.88). Catalysed by 1-pyrroline-5-carboxylate dehydrogenase: Odosp_1952.
- Hydroxyproline => (S)-1-Pyrroline-5-carboxylate. Hydroxyproline <=> (S)-1-Pyrroline-5-carboxylate + H2O (R11819, EC 4.2.1.172). Catalysed by trans-4-hydroxy-L-proline dehydratase: Odosp_3648.
- L-4-Hydroxyglutamate semialdehyde => L-erythro-4-Hydroxyglutamate. L-erythro-4-Hydroxyglutamate + NADH + H+ <=> L-4-Hydroxyglutamate semialdehyde + NAD+ + H2O (R05051, EC 1.2.1.88). Catalysed by 1-pyrroline-5-carboxylate dehydrogenase: Odosp_1952.
- L-erythro-4-Hydroxyglutamate => (4R)-4-Hydroxy-2-oxoglutarate. L-erythro-4-Hydroxyglutamate + 2-Oxoglutarate <=> (4R)-4-Hydroxy-2-oxoglutarate + L-Glutamate (R05052, EC 2.6.1.1). Catalysed by aspartate aminotransferase: Odosp_2707, Odosp_3285.
- L-1-Pyrroline-3-hydroxy-5-carboxylate => L-erythro-4-Hydroxyglutamate. L-1-Pyrroline-3-hydroxy-5-carboxylate + NAD+ + 2 H2O <=> L-erythro-4-Hydroxyglutamate + NADH + H+ (R04444, EC 1.2.1.88). Catalysed by 1-pyrroline-5-carboxylate dehydrogenase: Odosp_1952.
- L-1-Pyrroline-3-hydroxy-5-carboxylate => L-erythro-4-Hydroxyglutamate. L-1-Pyrroline-3-hydroxy-5-carboxylate + NADP+ + 2 H2O <=> L-erythro-4-Hydroxyglutamate + NADPH + H+ (R04445, EC 1.2.1.88). Catalysed by 1-pyrroline-5-carboxylate dehydrogenase: Odosp_1952.

Name of this pathway: Arginine and proline metabolism - Odoribacter splanchnicus
KEGG pathway osp00330
Class: Metabolism > Amino acid metabolism
